Butanoate metabolism in Thermotoga neapolitana DSM 4359
Subsystem of EMBL GEMs Thermotoga neapolitana DSM 4359, a genome-scale metabolic model of Thermotoga neapolitana DSM 4359. It holds 4 reactions and 4 genes.
The model file names no subsystems; reactions are grouped by the subsystem or pathway that their identifiers have in BiGG, VMH, KEGG or MetaCyc, so a group may be only a fragment of its pathway.

reaction | equation | compartment | EC | gene rule | PMID
BTDD_RR: R R  butanediol dehydrogenase | NAD+ + R R 2 3 Butanediol ⇌ H+ + NADH + R Acetoin | cytosol | 1.1.1.4 | WP_015918864.1 | -
BUTKr: Butyrate kinase | ATP + Butyrate (n-C4:0) → ADP + Butanoyl phosphate | cytosol | 2.7.2.7 | WP_015919437.1 or WP_015919439.1 | -
PBUTT: Phosphate butyryltransferase | Butanoyl-CoA + Phosphate ⇌ CoA + Butanoyl phosphate | cytosol | 2.3.1.19 | WP_015919438.1 | -
HCO3E: HCO3 equilibration reaction | CO2 + H2O ⇌ H+ + Bicarbonate | cytosol | 4.2.1.1 | none (spontaneous) | -